2259134.3 (emmamglass/Bacterial_Pathogens_GENRE_Database): Nicotinate and nicotinamide metabolism
Organism: Sutterella megalosphaeroides
11 reactions and 13 genes.
The model file names no subsystems; reactions are grouped by the subsystem or pathway that their identifiers have in BiGG, VMH, KEGG or MetaCyc, so a group may be only a fragment of its pathway.
Identifiers like sutt:SUTMEG_04870 are KEGG genes, often of other species, which seem to stand in for this genome's matching genes.

1. Rxnbwi-19.X, EC 2.7.1.23
   ATP + NAD <-> NADP + ADP + H+  (cytosol)
   Genes: sutt:SUTMEG_04870

2. Nicotinamide ribonucleotide phosphohydrolase, EC 3.1.3.5
   H2O + Nicotinamide ribonucleotide <-> Phosphate + N-Ribosylnicotinamide  (cytosol)
   Genes: sutt:SUTMEG_18400 or sutt:SUTMEG_19630 or sutt:SUTMEG_01990

3. N-ribosylnicotinamide ribohydrolase, EC 3.2.2.-, 3.2.2.1
   N-Ribosylnicotinamide + H2O -> Nicotinamide + beta-D-Ribofuranose + H+  (cytosol)
   Genes: sutt:SUTMEG_09430

4. N-Ribosylnicotinamide:orthophosphate ribosyltransferase, EC 2.4.2.1
   Phosphate + N-Ribosylnicotinamide <-> H+ + Nicotinamide + Ribose 1-phosphate  (cytosol)
   Genes: ols:Olsu_1422

5. Nicotinate D-ribonucleoside:orthophosphate ribosyltransferase, EC 2.4.2.1
   Nicotinate D-ribonucleoside + Phosphate <-> H+ + Niacin + Ribose 1-phosphate  (cytosol)
   Genes: ols:Olsu_1422

6. Nicotinate Phosphoribosyltransferase, EC 2.4.2.11
   PPi + Nicotinate ribonucleotide <-> PRPP + Niacin  (cytosol)
   Genes: aaxa:NCTC10138_01451 or sutt:SUTMEG_18820

7. Atp:Nicotinamide-Nucleotide Adenylyltransferase, Nucleus, EC 2.7.7.1, 2.7.7.18
   ATP + Nicotinamide ribonucleotide <-> NAD + PPi  (cytosol)
   Genes: sutt:SUTMEG_20790 or gdj:Gdia_1083

8. Nicotinamide-D-ribonucleotide amidohydrolase, EC 3.5.1.42
   H2O + Nicotinamide ribonucleotide <-> NH3 + Nicotinate ribonucleotide  (cytosol)
   Genes: sutt:SUTMEG_03760

9. Nicotinate D-ribonucleotide phosphohydrolase, EC 3.1.3.5
   Nicotinate ribonucleotide + H2O -> Nicotinate D-ribonucleoside + Phosphate  (cytosol)
   Genes: sutt:SUTMEG_18400 or sutt:SUTMEG_19630 or sutt:SUTMEG_01990

10. Atp:Nicotinamide-Nucleotide Adenylyltransferase, Nucleus, EC 2.7.7.1, 2.7.7.18
   ATP + Nicotinate ribonucleotide -> PPi + Deamido-NAD  (cytosol)
   Genes: sutt:SUTMEG_20790 or gdj:Gdia_1083

11. Nad(+) Synthase (Glutamine-Hydrolysing), EC 6.3.5.1
   Deamido-NAD + H2O + ATP + L-Glutamine -> NAD + PPi + AMP + L-Glutamate + 2 H+  (cytosol)
   Genes: lhk:LHK_01269 or sutt:SUTMEG_20270

Genes: sutt:SUTMEG_09430, sutt:SUTMEG_04870, sutt:SUTMEG_18400, sutt:SUTMEG_19630, sutt:SUTMEG_01990, lhk:LHK_01269, sutt:SUTMEG_20270, sutt:SUTMEG_20790, gdj:Gdia_1083, aaxa:NCTC10138_01451, sutt:SUTMEG_18820, ols:Olsu_1422, sutt:SUTMEG_03760